Coenzyme A biosynthesis in Streptomyces griseoviridis

Class: Cofactor biosynthesis. Proteins placed by automatic annotation (unreviewed entries).

Sub-pathway: CoA from (R)-pantothenate
Step 1 of 5: pantothenate kinase (EC 2.7.1.33). Genes: coaX (DDJ31_22095, A0A3S9ZDE3)
  (R)-pantothenate + ATP = (R)-4'-phosphopantothenate + ADP + H(+) [RHEA:16373]
